A KEGG organism pathway
Organism: Carnobacterium viridans (Prokaryotes > Bacteria > Bacilli > Carnobacterium)
The steps and any description are KEGG's general ones. This genome's genes are matched to them by orthology.
Only part of this genome's gene assignments is listed here.

Reaction sequence 1
(1) Carbamoyl phosphate + L-Ornithine => L-Citrulline. Carbamoyl phosphate + L-Ornithine <=> Orthophosphate + L-Citrulline (R01398, EC 2.1.3.3). Catalysed by ornithine carbamoyltransferase: argF (LHA31_09335).
(2) L-Citrulline + L-Aspartate => N-(L-Arginino)succinate. ATP + L-Citrulline + L-Aspartate <=> AMP + Diphosphate + N-(L-Arginino)succinate (R01954, EC 6.3.4.5). Catalysed by argininosuccinate synthase: LHA31_01290.
(3) N-(L-Arginino)succinate => L-Arginine + Fumarate. N-(L-Arginino)succinate <=> Fumarate + L-Arginine (R01086, EC 4.3.2.1). Catalysed by argininosuccinate lyase: argH (LHA31_01285).

Reaction sequence 2 (genes listed for only part of it)
(1) L-Glutamate => N-Acetyl-L-glutamate. Acetyl-CoA + L-Glutamate <=> CoA + N-Acetyl-L-glutamate (R00259, EC 2.3.1.1). Catalysed by glutamate N-acetyltransferase / amino-acid N-acetyltransferase: argJ (LHA31_04960).
(2) N-Acetyl-L-glutamate => N-Acetyl-L-glutamate 5-phosphate. Reaction R02649.
(3) N-Acetyl-L-glutamate 5-phosphate => N-Acetyl-L-glutamate 5-semialdehyde. N-Acetyl-L-glutamate 5-semialdehyde + Orthophosphate + NADP+ <=> N-Acetyl-L-glutamate 5-phosphate + NADPH + H+ (R03443, EC 1.2.1.38). Catalysed by N-acetyl-gamma-glutamyl-phosphate reductase: argC (LHA31_04965).
(4) N-Acetyl-L-glutamate 5-semialdehyde => N-Acetylornithine. N-Acetylornithine + 2-Oxoglutarate <=> N-Acetyl-L-glutamate 5-semialdehyde + L-Glutamate (R02283, EC 2.6.1.11). Catalysed by acetylornithine/N-succinyldiaminopimelate aminotransferase: LHA31_04950.
(5) N-Acetylornithine + Carbamoyl phosphate => N-Acetyl-L-citrulline. Reaction R07245.
(6) N-Acetyl-L-citrulline => L-Citrulline. Reaction R09107.
(7) L-Citrulline + L-Aspartate => N-(L-Arginino)succinate. Reaction R01954 (LHA31_01290), as in step 2 of reaction sequence 1.
(8) N-(L-Arginino)succinate => L-Arginine + Fumarate. Reaction R01086 (argH), as in step 3 of reaction sequence 1.

Reaction sequence 3 (genes listed for only part of it)
(1) Ammonia => L-Glutamine. ATP + L-Glutamate + Ammonia <=> ADP + Orthophosphate + L-Glutamine (R00253, EC 6.3.1.2). Catalysed by glutamine synthetase: glnA (LHA31_00300), glnA (LHA31_00310).
(2) L-Glutamine => Carbamoyl phosphate. 2 ATP + L-Glutamine + HCO3- + H2O <=> 2 ADP + Orthophosphate + L-Glutamate + Carbamoyl phosphate (R00575, EC 6.3.5.5). Catalysed by carbamoyl-phosphate synthase large subunit: carB (LHA31_00760); carbamoyl-phosphate synthase small subunit: LHA31_00765.
(3) Carbamoyl phosphate => L-Citrulline. Reaction R01398 (argF), as in step 1 of reaction sequence 1.
(4) L-Citrulline => N-(L-Arginino)succinate. Reaction R01954 (LHA31_01290), as in step 2 of reaction sequence 1.
(5) N-(L-Arginino)succinate => L-Arginine. Reaction R01086 (argH), as in step 3 of reaction sequence 1.
(6) L-Arginine => CO2 + Ammonia. Reaction R13308.

Further reactions
* N-Acetylornithine <=> L-Ornithine. N-Acetylornithine + L-Glutamate <=> L-Ornithine + N-Acetyl-L-glutamate (R02282, EC 2.3.1.35). Catalysed by glutamate N-acetyltransferase / amino-acid N-acetyltransferase: argJ.
* Ammonia <=> Carbamoyl phosphate. ATP + Ammonia + HCO3- <=> ADP + Carbamoyl phosphate + H2O (R00150, EC 2.7.2.2). Catalysed by carbamate kinase: arcC (LHA31_09345).
* L-Glutamate <=> Ammonia. L-Glutamate + NADP+ + H2O <=> 2-Oxoglutarate + Ammonia + NADPH + H+ (R00248, EC 1.4.1.4). Catalysed by glutamate dehydrogenase (NADP+): gdhA (LHA31_02180).
* L-Glutamine => Ammonia. L-Glutamine + H2O <=> L-Glutamate + Ammonia (R00256, EC 3.5.1.2, 6.3.5.5). Catalysed by carbamoyl-phosphate synthase large subunit: carB; carbamoyl-phosphate synthase small subunit: LHA31_00765; phosphoribosylformylglycinamidine synthase subunit PurQ / glutaminase: purQ (LHA31_07825).

This pathway is Arginine biosynthesis - Carnobacterium viridans.
KEGG pathway cvd00220
Class: Metabolism > Amino acid metabolism

Modules complete in this genome
* Arginine biosynthesis, ornithine => arginine (M00844)
